# RNA biosynthesis > RNA polymerase II-dependent transcription > transcription co-activation > MEDIATOR complex > middle module > component MED4

Organism: Oryza sativa ssp. indica
Source: MapMan bin assignment (PLAZA 5.0)

Genes assigned to this bin (1):
- OsR498G0917882200.01

Identifier: 15.3.4.4.2.1
Parent bin: RNA biosynthesis > RNA polymerase II-dependent transcription > transcription co-activation > MEDIATOR complex > middle module
